# Photosynthesis > photophosphorylation > cytochrome b6/f complex > assembly > CCB cytochrome b6 maturation system (system IV) > assembly factor (CCB4)

Organism: Brassica napus
Source: MapMan bin assignment (PLAZA 5.0)

Genes assigned to this bin (3):
- A01p28870
- A07p27760
- C01p36540

Identifier: 1.1.2.9.1.4
Parent bin: Photosynthesis > photophosphorylation > cytochrome b6/f complex > assembly > CCB cytochrome b6 maturation system (system IV)
